S-adenosylmethioninamine biosynthesis in Trifolium subterraneum

Class: Amine and polyamine biosynthesis. Proteins placed by automatic annotation (unreviewed entries).

Sub-pathway: S-adenosylmethioninamine from S-adenosyl-L-methionine
Step 1 of 1: adenosylmethionine decarboxylase (EC 4.1.1.50). Genes: TSUD_196960 (A0A2Z6LJL5), TSUD_190390 (A0A2Z6M7R2), TSUD_411720 (A0A2Z6PV36)
  S-adenosyl-L-methionine + H(+) = S-adenosyl 3-(methylsulfanyl)propylamine + CO2 [RHEA:15981]

Not placed at a step:
Other members. Genes: TSUD_381610 (A0A2Z6LP37)
